# Hectd3
Organism: Mus musculus (translated from human by orthology)
Identifier: Q3U487
Protein name: E3 ubiquitin-protein ligase HECTD3

Regulation collected from pathway and interaction resources:
- Mapk1 (Mitogen-activated protein kinase 1) acts on Hectd3 [PhosphoSite; PMID 28716524]
- Signalling regulators without a cited paper, each activates Hectd3: Cdc14b [Wang]
- Foxp3 (Forkhead box protein P3) regulates transcription of Hectd3 [HTRIdb; PMID 20554955]
- Phosphorylation at Thr157 by Mapk1 [PhosphoSite]